Pathway: Lipopolysaccharide biosynthesis - Vibrio metoecus
KEGG pathway vmt00540
Organism: Vibrio metoecus (Prokaryotes > Bacteria > other Gammaproteobacteria > Vibrio)
Projected from a reference pathway through KEGG orthologs, so not all of it need apply to this organism.
Class: Metabolism > Glycan biosynthesis and metabolism

Lipopolysaccharide (LPS) is the major component of the outer membrane of Gram-negative bacteria consisting of three domains: a hydrophobic anchor called lipid A, a non-repeating core oligosaccharide (OS) and a repetitive glycan polymer called O-antigen or O-polysaccharide (O-PS). The enzymes for the biosynthesis of lipid A are well conserved among Gram-negative bacterial species. The core OS connecting lipid A with O-antigen is divided into inner and outer parts. Five core types, K-12 and R1-R4, are identified in Escherichia coli, with the common inner part composed of Kdo (ketodeoxyoctulosonic acid) and Hep (heptose) residues and the outer part made of various sugar residues. O-antigen is the most variable part used for serotyping of pathogenic Escherichia coli, where about 170 types are known. All three domains are involved in toxicity, pathogenicity, antimicrobial resistance and other activities.

KDO2-lipid A biosynthesis, Raetz pathway, LpxL-LpxM type (module M00060, complete in this genome)
Step 1: UDP-N-acetyl-alpha-D-glucosamine => UDP-3-O-(3-hydroxytetradecanoyl)-N-acetylglucosamine. (3R)-3-Hydroxytetradecanoyl-[acyl-carrier protein] + UDP-N-acetyl-alpha-D-glucosamine <=> Acyl-carrier protein + UDP-3-O-(3-hydroxytetradecanoyl)-N-acetylglucosamine (R04567, EC 2.3.1.129). Catalysed by UDP-N-acetylglucosamine acyltransferase: lpxA (QYQ96_03150).
Step 2: UDP-3-O-(3-hydroxytetradecanoyl)-N-acetylglucosamine => UDP-3-O-(3-hydroxytetradecanoyl)-D-glucosamine. UDP-3-O-(3-hydroxytetradecanoyl)-N-acetylglucosamine + H2O <=> UDP-3-O-(3-hydroxytetradecanoyl)-D-glucosamine + Acetate (R04587, EC 3.5.1.108). Catalysed by UDP-3-O-[3-hydroxymyristoyl] N-acetylglucosamine deacetylase: lpxC (QYQ96_02495).
Step 3: UDP-3-O-(3-hydroxytetradecanoyl)-D-glucosamine => UDP-2,3-bis(3-hydroxytetradecanoyl)glucosamine. UDP-3-O-(3-hydroxytetradecanoyl)-D-glucosamine + (3R)-3-Hydroxytetradecanoyl-[acyl-carrier protein] <=> UDP-2,3-bis(3-hydroxytetradecanoyl)glucosamine + Acyl-carrier protein (R04550, EC 2.3.1.191). Catalysed by UDP-3-O-[3-hydroxymyristoyl] glucosamine N-acyltransferase: lpxD (QYQ96_03140).
Step 4: UDP-2,3-bis(3-hydroxytetradecanoyl)glucosamine => Lipid X. UDP-2,3-bis(3-hydroxytetradecanoyl)glucosamine + H2O <=> UMP + Lipid X (R04549, EC 3.6.1.54). Catalysed by UDP-2,3-diacylglucosamine hydrolase: lpxH (QYQ96_05205).
Step 5: UDP-2,3-bis(3-hydroxytetradecanoyl)glucosamine + Lipid X => Lipid A disaccharide. UDP-2,3-bis(3-hydroxytetradecanoyl)glucosamine + Lipid X <=> UDP + Lipid A disaccharide (R04606, EC 2.4.1.182). Catalysed by lipid-A-disaccharide synthase: lpxB (QYQ96_03155).
Step 6: Lipid A disaccharide => 2,3,2'3'-Tetrakis(3-hydroxytetradecanoyl)-D-glucosaminyl-1,6-beta-D-glucosamine 1,4'-bisphosphate. ATP + Lipid A disaccharide <=> ADP + 2,3,2'3'-Tetrakis(3-hydroxytetradecanoyl)-D-glucosaminyl-1,6-beta-D-glucosamine 1,4'-bisphosphate (R04657, EC 2.7.1.130). Catalysed by tetraacyldisaccharide 4'-kinase: lpxK (QYQ96_05065).
Step 7: 2,3,2'3'-Tetrakis(3-hydroxytetradecanoyl)-D-glucosaminyl-1,6-beta-D-glucosamine 1,4'-bisphosphate => 3-Deoxy-D-manno-octulosonyl-lipid IV(A). 2,3,2'3'-Tetrakis(3-hydroxytetradecanoyl)-D-glucosaminyl-1,6-beta-D-glucosamine 1,4'-bisphosphate + CMP-3-deoxy-D-manno-octulosonate <=> 3-Deoxy-D-manno-octulosonyl-lipid IV(A) + CMP (R04658, EC 2.4.99.12). Catalysed by 3-deoxy-D-manno-octulosonic-acid transferase: waaA (QYQ96_12680).
Step 8: 3-Deoxy-D-manno-octulosonyl-lipid IV(A) => KDO2-lipid IVA. 3-Deoxy-D-manno-octulosonyl-lipid IV(A) + CMP-3-deoxy-D-manno-octulosonate <=> KDO2-lipid IVA + CMP (R05074, EC 2.4.99.13). Catalysed by 3-deoxy-D-manno-octulosonic-acid transferase: waaA.
Step 9: KDO2-lipid IVA => Lauroyl-KDO2-lipid IV(A). Dodecanoyl-[acyl-carrier protein] + KDO2-lipid IVA <=> Lauroyl-KDO2-lipid IV(A) + Acyl-carrier protein (R05146, EC 2.3.1.241). Catalysed by Kdo2-lipid IVA lauroyltransferase/acyltransferase: lpxL (QYQ96_12770).
Step 10: Lauroyl-KDO2-lipid IV(A) => KDO2-lipid A. Tetradecanoyl-[acp] + Lauroyl-KDO2-lipid IV(A) <=> KDO2-lipid A + Acyl-carrier protein (R05075, EC 2.3.1.243). Catalysed by lauroyl-Kdo2-lipid IVA myristoyltransferase: lpxN (QYQ96_12775).

Further reactions
4'-Dephosphorylated 1-PEtN-KDO-lipid A => H. pylori KDO-lipid A. 4'-Dephosphorylated 1-PEtN-KDO-lipid A + H2O <=> H. pylori KDO-lipid A + (R)-3-(Tetradecanoyloxy)hexadecanoic acid (R12204, EC 3.1.1.-). Catalysed by lipid A 3-O-deacylase: QYQ96_05120.
3-Deoxy-D-manno-octulosonyl-lipid IV(A) => 4-O-Phospho-alpha-Kdo-(2->6)-lipid IVA. 3-Deoxy-D-manno-octulosonyl-lipid IV(A) + ATP <=> 4-O-Phospho-alpha-Kdo-(2->6)-lipid IVA + ADP (R09767, EC 2.7.1.166). Catalysed by 3-deoxy-D-manno-octulosonic acid kinase: QYQ96_12700.
(9Z)-Hexadec-9-enoyl-KDO2-lipid IV(A) => Palmitoleoyl-myristoyl-KDO2-lipid A. Tetradecanoyl-[acp] + (9Z)-Hexadec-9-enoyl-KDO2-lipid IV(A) <=> Palmitoleoyl-myristoyl-KDO2-lipid A + Acyl-carrier protein (R12197, EC 2.3.1.243). Catalysed by lauroyl-Kdo2-lipid IVA myristoyltransferase: lpxN.
KDO2-lipid A => 3'-O-Deacylated KDO2-lipid A. KDO2-lipid A + H2O <=> 3'-O-Deacylated KDO2-lipid A + (R)-3-(Tetradecanoyloxy)tetradecanoic acid (R12196, EC 3.1.1.-). Catalysed by lipid A 3-O-deacylase: QYQ96_05120.
Octadecanoyl-[acyl-carrier protein] + H. pylori KDO2-lipid IVA <=> Stearoyl-KDO2-lipid IVA + Acyl-carrier protein (R12193, EC 2.3.1.-). Catalysed by Kdo2-lipid IVA lauroyltransferase/acyltransferase: lpxL.
3-Deoxy-D-manno-octulosonyl-lipid IV(A) + CMP-3-deoxy-D-manno-octulosonate <=> Di[3-deoxy-D-manno-octulosonyl]-lipid IV(A) + CMP (R06285, EC 2.4.99.13). Catalysed by 3-deoxy-D-manno-octulosonic-acid transferase: waaA.

Other genes on the map
waaF (QYQ96_12670): lipopolysaccharide heptosyltransferase II [K02843; EC 2.4.99.24]

Modules complete in this genome
KDO2-lipid A biosynthesis, Raetz pathway, LpxL-LpxM type (M00060)
